IMP biosynthesis via salvage pathway in Flavobacterium alkalisoli

Class: Purine metabolism. Proteins placed by automatic annotation (unreviewed entries).

Sub-pathway: IMP from hypoxanthine
Step 1 of 1: hypoxanthine phosphoribosyltransferase (EC 2.4.2.8). Genes: hpt (FUA48_07205, A0A5B9FPZ8)
  IMP + diphosphate = hypoxanthine + 5-phospho-alpha-D-ribose 1-diphosphate [RHEA:17973]
  GMP + diphosphate = guanine + 5-phospho-alpha-D-ribose 1-diphosphate [RHEA:25424]
